Organism: Marinobacter salsuginis. Proteins placed by automatic annotation (unreviewed entries).

Sub-pathway: spermidine from putrescine
Step 1 of 1: spermidine synthase (EC 2.5.1.16). Genes: speE (MS5N3_35740, A0A5M3PT64)
  S-adenosyl 3-(methylsulfanyl)propylamine + putrescine = S-methyl-5'-thioadenosine + spermidine + H(+) [RHEA:12721]

Pathway: spermidine biosynthesis (amine and polyamine biosynthesis) in Marinobacter salsuginis.
